Organism: Asparagus officinalis
Source: MapMan bin assignment (PLAZA 5.0)

Genes assigned to this bin (3):
- evm.TU.AsparagusV1_01.157.V1.1
- evm.TU.AsparagusV1_01.762.V1.1
- evm.TU.AsparagusV1_05.3210.V1.1

MapMan bin: Cellular respiration > oxidative phosphorylation > cytochrome c reductase complex > component cytochrome c1
Identifier: 2.4.3.2
Parent bin: Cellular respiration > oxidative phosphorylation > cytochrome c reductase complex
